Polypeptide chain elongation in Nanchangia anserum

Class: Protein biosynthesis. Proteins placed by automatic annotation (unreviewed entries).

Other members. Genes: efp (H8R10_00775, A0A8I0KVC1)
